Staphylococcus lugdunensis VISLISI_21

Carbohydrate-active enzymes of this genome, by CAZy family (locus or protein name [GenBank protein]).
Taxonomy ID: 28035
Lineage: cellular organisms; Bacteria; Bacillati; Bacillota; Bacilli; Caryophanales; Staphylococcaceae; Staphylococcus
Glycoside Hydrolases (GH) in 16 proteins; GlycosylTransferases (GT) in 22 proteins; Carbohydrate Esterases (CE) in 2 proteins; Carbohydrate-Binding Modules (CBM) in 4 proteins

GH1
  B7466_03765 [ARJ10932.1]
  B7466_01585 [ARJ10506.1]
GH13
  B7466_11400 [ARJ12359.1]
  B7466_06595 [ARJ11450.1]
GH20
  B7466_12130 [ARJ12498.1]
GH25
  B7466_11750 [ARJ12425.1]
GH32
  B7466_11870 [ARJ12547.1]
  B7466_04490 [ARJ11062.1]
GH73
  B7466_08650 [ARJ11842.1]
  B7466_03260 [ARJ10832.1]
  B7466_01215 [ARJ10433.1]
  B7466_00250 [ARJ10246.1]
  B7466_05360 [ARJ11210.1]
GH170
  B7466_03225 [ARJ10825.1]
GHnc
  B7466_04230 [ARJ11015.1]
  B7466_01790 [ARJ10547.1]
GT2
  B7466_01640 [ARJ10517.1]
  B7466_00620 [ARJ10318.1]
  B7466_10435 [ARJ12185.1]
  B7466_10140 [ARJ12126.1]
  B7466_12125 [ARJ12497.1]
  B7466_10815 [ARJ12259.1]
  B7466_01635 [ARJ10516.1]
  B7466_10410 [ARJ12180.1]
GT4
  B7466_01835 [ARJ10555.1]
  B7466_10415 [ARJ12181.1]
  B7466_01360 [ARJ10462.1]
  B7466_06800 [ARJ11491.1]
  B7466_02995 [ARJ10781.1]
  B7466_02220 [ARJ10630.1]
GT26
  B7466_10470 [ARJ12191.1]
GT28
  B7466_07110 [ARJ11551.1]
  B7466_08800 [ARJ11869.1]
GT51
  B7466_06840 [ARJ11499.1]
  B7466_04940 [ARJ11150.1]
  B7466_05570 [ARJ11250.1]
GT119
  B7466_08345 [ARJ11784.1]
  B7466_04280 [ARJ11025.1]
CE4
  B7466_12115 [ARJ12495.1]
CE9
  B7466_01020 [ARJ10394.1]
CBM50
  B7466_06695 [ARJ11470.1]
  B7466_09865 [ARJ12073.1]
CBM50+CBM50
  B7466_10310 [ARJ12160.1]
CBM50+CBM50+CBM50
  B7466_11450 [ARJ12368.1]